7-cyano-7-deazaguanine biosynthesis in Draconibacterium halophilum

Class: Purine metabolism. Proteins placed by automatic annotation (unreviewed entries).

Member: 6-carboxytetrahydropterin synthase (EC 4.1.2.50). Genes: queD (G0Q07_20015, A0A6C0RIG4)
  7,8-dihydroneopterin 3'-triphosphate + H2O = 6-carboxy-5,6,7,8-tetrahydropterin + triphosphate + acetaldehyde + 2 H(+) [RHEA:27966]
